Pyruvate fermentation to lactate in Cronobacter sakazakii ATCC BAA-894

Class: Fermentation. Proteins placed by automatic annotation (unreviewed entries).

Sub-pathway: (S)-lactate from pyruvate
Step 1 of 1: L-lactate dehydrogenase (EC 1.1.1.27). Genes: ldh (ESA_01812, A7MPT5)
  (S)-lactate + NAD(+) = pyruvate + NADH + H(+) [RHEA:23444]
